Organism: Canis lupus familiaris

Ligands in cell-cell communication lists:
1. PDYN: listed by ConnectomeDB2025; inferred from the human pair; PMID 39009835, 7869844
2. PENK: listed by ConnectomeDB2025; inferred from the human pair; PMID 8624732
3. POMC: listed by ConnectomeDB2025; inferred from the human pair; PMID 8624732

Receptor: OPRK1